Regulon: Vang11g05230 targets
Species: Vigna angularis
Database: PlantRegMap
Method: promoter scan with the factor's binding motif, no further support

Genes with the motif in their promoter (534):
Vang0002ss00590, Vang0004ss00960, Vang0004ss01110, Vang0005s00030, Vang0005s00540, Vang0005s00970, Vang0005s01050, Vang0010ss00930, Vang0010ss01030, Vang0010ss01320, Vang0010ss01850, Vang0013ss00390, Vang0013ss01200, Vang0016ss00210, Vang0017s00880, Vang0021ss00860, Vang0021ss01100, Vang0021ss01400, Vang0021ss01740, Vang0021ss01890, Vang0022ss00700, Vang0022ss00840, Vang0022ss01070, Vang0022ss01170, Vang0022ss01180,
Vang0022ss01910, Vang0022ss02270, Vang0022ss02440, Vang0022ss02520, Vang0022ss02680, Vang0022ss03680, Vang0022ss04150, Vang0027ss00130, Vang0027ss00510, Vang0027ss00900, Vang0029ss00220, Vang0030ss00040, Vang0032ss00800, Vang0032ss00820, Vang0032ss00890, Vang0033ss00190, Vang0033ss00450, Vang0033ss00470, Vang0033ss00880, Vang0033ss01480, Vang0033ss01720, Vang0033ss01800, Vang0039ss00880, Vang0039ss00970, Vang0039ss01250,
Vang0039ss01290, Vang0039ss01370, Vang0039ss01390, Vang0041s00080, Vang0041s00480, Vang0041s00520, Vang0045ss00650, Vang0045ss01720, Vang0053ss00300, Vang0057ss00210, Vang0057ss00500, Vang0057ss01400, Vang0057ss01640, Vang0057ss02340, Vang0058ss00160, Vang0058ss00850, Vang0062ss00450, Vang0062ss00680, Vang0063ss00160, Vang0063ss00460, Vang0063ss00930, Vang0064ss00300, Vang0064ss00460, Vang0064ss00500, Vang0066ss00150,
Vang0069ss00370, Vang0069ss00950, Vang0071ss00510, Vang0071ss00660, Vang0076s00290, Vang0076s00330, Vang0087s00290, Vang0090s00320, Vang0103s00050, Vang0103s00130, Vang0109s00310, Vang0109s00520, Vang0112s00090, Vang0126s00170, Vang0134s00130, Vang0134s00500, Vang0145s00450, Vang0145s00530, Vang0148s00010, Vang0155s00220, Vang0156s00590, Vang0159s00190, Vang0172s00240, Vang0173s00270, Vang0174s00200,
Vang0176s00040, Vang0182s00150, Vang0182s00220, Vang0184s00280, Vang0190s00110, Vang0190s00150, Vang0191s00190, Vang0197s00060, Vang0197s00250, Vang01g00960, Vang01g01400, Vang01g01980, Vang01g02070, Vang01g02630, Vang01g02720, Vang01g02750, Vang01g02870, Vang01g03320, Vang01g04030, Vang01g05070, Vang01g05220, Vang01g05350, Vang01g05430, Vang01g05450, Vang01g05600,
Vang01g05770, Vang01g06130, Vang01g06490, Vang01g06760, Vang01g07470, Vang01g08050, Vang01g08060, Vang01g08210, Vang01g08780, Vang01g08830, Vang01g09710, Vang01g09920, Vang01g10190, Vang01g10340, Vang01g10510, Vang01g11450, Vang01g11580, Vang01g11650, Vang01g12450, Vang01g12490, Vang01g13420, Vang01g14370, Vang01g14710, Vang01g14810, Vang01g15120,
Vang01g15230, Vang01g15630, Vang01g16140, Vang01g16180, Vang01g16480, Vang01g16590, Vang01g16980, Vang01g17960, Vang01g18980, Vang01g19110, Vang0200s00350, Vang0203s00010, Vang0203s00190, Vang0204s00090, Vang0205s00010, Vang0205s00020, Vang0205s00120, Vang0205s00140, Vang0228s00050, Vang0229s00390, Vang0238s00200, Vang0248s00090, Vang0248s00230, Vang0250s00160, Vang0250s00230,
Vang0256s00190, Vang0259s00210, Vang0272s00120, Vang0286s00090, Vang0291s00080, Vang02g00180, Vang02g01170, Vang02g01560, Vang02g01810, Vang02g01890, Vang02g02860, Vang02g03030, Vang02g04310, Vang02g05220, Vang02g05850, Vang02g06640, Vang02g06660, Vang02g07070, Vang02g07110, Vang02g07280, Vang02g07950, Vang02g07970, Vang02g08270, Vang02g08760, Vang02g08880,
Vang02g08910, Vang02g09220, Vang02g11070, Vang02g11120, Vang02g11660, Vang02g11730, Vang02g12120, Vang02g12260, Vang02g12910, Vang02g13410, Vang02g13640, Vang02g14010, Vang02g15020, Vang02g15170, Vang0312s00010, Vang0312s00070, Vang0318s00100, Vang0319s00110, Vang0323s00040, Vang0332s00110, Vang0335s00160, Vang0337s00140, Vang0361s00050, Vang0361s00080, Vang0361s00210,
Vang0363s00170, Vang0378s00040, Vang0380s00090, Vang0387s00060, Vang0387s00150, Vang0394s00110, Vang0397s00030, Vang03g00180, Vang03g02150, Vang03g02170, Vang03g02420, Vang03g02620, Vang03g02940, Vang03g04270, Vang03g04990, Vang03g05400, Vang03g08780, Vang03g08970, Vang03g09100, Vang03g09550, Vang03g09640, Vang03g10070, Vang03g10160, Vang03g11790, Vang03g12280,
Vang03g12580, Vang03g12740, Vang03g12860, Vang03g13270, Vang03g13770, Vang03g13850, Vang03g14520, Vang03g14840, Vang03g15300, Vang03g15830, Vang03g16410, Vang03g17360, Vang0408s00100, Vang0412s00020, Vang0429s00100, Vang0438s00050, Vang0459s00030, Vang0471s00130, Vang0472s00110, Vang0477s00080, Vang0481s00040, Vang0492s00060, Vang04g00080, Vang04g00140, Vang04g00990,
Vang04g01610, Vang04g01720, Vang04g01780, Vang04g02410, Vang04g03010, Vang04g03270, Vang04g04530, Vang04g05020, Vang04g05260, Vang04g05410, Vang04g06610, Vang04g07030, Vang04g07040, Vang04g09780, Vang04g10260, Vang04g10600, Vang04g11620, Vang04g11740, Vang04g11910, Vang04g12380, Vang04g13130, Vang04g14180, Vang04g14420, Vang04g14470, Vang04g14490,
Vang04g15090, Vang04g15980, Vang04g16510, Vang04g17170, Vang04g17220, Vang04g17420, Vang0530s00040, Vang0530s00060, Vang0541s00010, Vang0544s00070, Vang0550s00010, Vang0558s00040, Vang0560s00050, Vang0564s00020, Vang0565s00020, Vang0568s00080, Vang0569s00010, Vang0569s00090, Vang0576s00050, Vang0582s00030, Vang0588s00020, Vang0589s00080, Vang0591s00040, Vang05g00340, Vang05g00600,
Vang05g00800, Vang05g01860, Vang05g02430, Vang05g02860, Vang05g03770, Vang05g04560, Vang05g05100, Vang05g05160, Vang05g06560, Vang05g06620, Vang05g08000, Vang05g08800, Vang05g09270, Vang05g09340, Vang05g09410, Vang05g09440, Vang05g09620, Vang05g09660, Vang05g09740, Vang05g09900, Vang05g10380, Vang05g10630, Vang0609s00050, Vang0626s00070, Vang0628s00010,
Vang0633s00030, Vang0636s00040, Vang0645s00040, Vang0652s00040, Vang0652s00050, Vang0674s00030, Vang0678s00070, Vang0689s00030, Vang0694s00040, Vang0697s00070, Vang0699s00020, Vang06g00510, Vang06g01000, Vang06g03400, Vang06g04180, Vang06g04380, Vang06g05290, Vang06g06670, Vang06g07040, Vang06g08040, Vang06g08890, Vang06g09920, Vang06g10130, Vang06g10250, Vang06g11400,
Vang06g12060, Vang06g12180, Vang06g12330, Vang06g12720, Vang06g13000, Vang06g14180, Vang06g14300, Vang06g14820, Vang06g14900, Vang06g16100, Vang06g16200, Vang06g17230, Vang06g17430, Vang06g17470, Vang06g18410, Vang06g18870, Vang06g20550, Vang06g20940, Vang06g21840, Vang06g22110, Vang06g22430, Vang06g22790, Vang06g22990, Vang06g23030, Vang06g23650,
Vang06g24600, Vang06g24800, Vang06g24920, Vang06g25080, Vang06g25150, Vang06g25160, Vang0702s00020, Vang0713s00050, Vang0716s00010, Vang0733s00020, Vang0769s00010, Vang0772s00020, Vang0786s00050, Vang0798s00020, Vang07g00300, Vang07g00910, Vang07g01390, Vang07g01960, Vang07g03510, Vang07g03660, Vang07g03970, Vang07g04960, Vang07g06830, Vang07g06990, Vang07g07740,
Vang07g07980, Vang0805s00010, Vang0818s00020, Vang0824s00010, Vang0845s00030, Vang0857s00030, Vang0870s00010, Vang08g00570, Vang08g00620, Vang08g01520, Vang08g02270, Vang08g03890, Vang08g04800, Vang08g05610, Vang08g05630, Vang08g05910, Vang08g05990, Vang08g06610, Vang08g07010, Vang0906s00010, Vang0914s00010, Vang0934s00010, Vang0935s00010, Vang09g00400, Vang09g00860,
Vang09g02160, Vang09g02220, Vang09g02370, Vang09g02650, Vang09g03680, Vang09g04210, Vang09g04610, Vang09g05460, Vang09g05470, Vang09g05500, Vang09g06490, Vang09g07240, Vang09g07450, Vang09g07540, Vang09g07650, Vang09g07800, Vang09g07940, Vang09g08010, Vang09g09100, Vang1021s00010, Vang1028s00020, Vang1041s00010, Vang10g00560, Vang10g00920, Vang10g01850,
Vang10g02200, Vang10g02550, Vang10g02590, Vang10g02650, Vang10g02720, Vang10g03330, Vang10g03670, Vang10g04040, Vang10g04250, Vang10g04280, Vang10g04460, Vang10g04650, Vang10g05160, Vang10g06830, Vang10g07220, Vang1112s00030, Vang1181s00010, Vang1199s00010, Vang11g00010, Vang11g00130, Vang11g00340, Vang11g01730, Vang11g02050, Vang11g02200, Vang11g02300,
Vang11g04140, Vang11g07500, Vang11g07610, Vang11g08140, Vang11g09090, Vang11g09130, Vang11g10340, Vang11g10710, Vang11g10790, Vang11g11680, Vang11g11760, Vang11g14080, Vang11g15200, Vang11g16290, Vang11g16460, Vang11g16600, Vang11g16750, Vang11g16790, Vang11g16800, Vang11g17510, Vang11g17570, Vang11g18310, Vang11g18480, Vang11g18530, Vang1233s00010,
Vang1263s00010, Vang1266s00010, Vang1281s00020, Vang1330s00010, Vang1575s00010, Vang1593s00010, Vang1927s00010, Vang2039s00010, Vang3060s00010
